Organism: Luteibaculum oceani. Proteins placed by automatic annotation (unreviewed entries).

Sub-pathway: phosphatidylethanolamine from CDP-diacylglycerol
Step 2 of 2: phosphatidylserine decarboxylase (EC 4.1.1.65). Genes: psd (FRX97_04300, A0A5C6V8M5)
  a 1,2-diacyl-sn-glycero-3-phospho-L-serine + H(+) = a 1,2-diacyl-sn-glycero-3-phosphoethanolamine + CO2 [RHEA:20828]

Pathway: phosphatidylethanolamine biosynthesis (phospholipid metabolism) in Luteibaculum oceani.
